Pathway: Flagellar assembly - Arcobacter roscoffensis
KEGG pathway aros02040
Organism: Arcobacter roscoffensis (Prokaryotes > Bacteria > Campylobacterota > Arcobacter)
Projected from a reference pathway through KEGG orthologs, so not all of it need apply to this organism.
Class: Cellular Processes > Cell motility

Genes:
fliE (NJU99_12015): flagellar hook-basal body complex protein FliE [K02408]
fliF (NJU99_12110): flagellar M-ring protein FliF [K02409]
fliG (NJU99_12105): flagellar motor switch protein FliG [K02410]
NJU99_12100: FliH/SctL family protein [K02411]
fliI (NJU99_11985): flagellar protein export ATPase FliI [K02412; EC 7.4.2.8]
NJU99_13555: flagellar basal body-associated FliL family protein [K02415]
fliM (NJU99_13585): flagellar motor switch protein FliM [K02416]
NJU99_12060: FliM/FliN family flagellar motor switch protein [K02417]
NJU99_12095: FliM/FliN family flagellar motor switch protein [K02417]
fliP (NJU99_09255): flagellar type III secretion system pore protein FliP [K02419]
NJU99_13570: flagellar biosynthetic protein FliQ [K02420]
NJU99_12000: flagellar biosynthetic protein FliR [K02421]
flhA (NJU99_11975): flagellar biosynthesis protein FlhA [K02400]
flhB (NJU99_11995): flagellar biosynthesis protein FlhB [K02401]
flgB (NJU99_12115): flagellar basal body rod protein FlgB [K02387]
flgC (NJU99_12010): flagellar basal body rod protein FlgC [K02388]
NJU99_12090: flagellar biosynthesis protein FlgD [K02389]
NJU99_00600: flagellar hook-basal body complex protein [K02390]
NJU99_12080: flagellar hook-basal body complex protein [K02390]
NJU99_12085: flagellar hook-basal body complex protein [K02390]
NJU99_12120: flagellar hook-basal body protein [K02391]
flgG (NJU99_12135): flagellar basal-body rod protein FlgG [K02392]
NJU99_13545: flagellar basal body L-ring protein FlgH [K02393]
NJU99_13580: flagellar basal body P-ring protein FlgI [K02394]
NJU99_12045: hypothetical protein [K02395]
NJU99_13540: flagellar basal body protein [K02396]
flgL (NJU99_11980): flagellar hook-associated protein FlgL [K02397]
NJU99_00605: flagellin [K02406]
NJU99_08765: flagellin [K02406]
NJU99_11880: flagellin [K02406]
NJU99_14055: flagellin [K02406]
NJU99_14060: flagellin [K02406]
NJU99_14065: flagellin [K02406]
NJU99_14070: flagellin [K02406]
NJU99_14075: flagellin [K02406]
NJU99_14080: flagellin [K02406]
NJU99_14085: flagellin [K02406]
fliD (NJU99_13535): flagellar filament capping protein FliD [K02407]
fliS (NJU99_13530): flagellar export chaperone FliS [K02422]
NJU99_12055: MotA/TolQ/ExbB proton channel family protein [K02556]
NJU99_12050: OmpA family protein [K02557]
rpoD (NJU99_06540): RNA polymerase sigma factor RpoD [K03086]
